Organism: Mus musculus
Source: Rat Genome Database disease ontology annotations
Evidence codes: ISO sequence orthology

Genes annotated directly (2):
- Il10rb (interleukin 10 receptor, beta): ISO from CTD; ISO from OMIM; ISO from ClinVar PMID:22549091
- Tmc1 (transmembrane channel-like gene family 1): ISO from ClinVar PMID:25741868

Disease: inflammatory bowel disease 25
An inflammatory bowel disease characterized by autosomal recessive inheritance that has material basis in homozygous mutation in the IL10RB gene on chromosome 21q22.
Identifier: DOID:0110909
Synonyms: autosomal recessive inflammatory bowel disease 25; early onset autosomal recessive inflammatory bowel disease 25; IBD25
Parent terms: is a inflammatory bowel disease; is a autosomal recessive disease
